Organism: Vibrio genomosp. F6 str. FF-238. Proteins placed by automatic annotation (unreviewed entries).

Sub-pathway: glutaryl-CoA from L-lysine
Step 6 of 6: dihydrolipoyllysine-residue succinyltransferase (EC 2.3.1.61). Genes: A130_01305 (A0A1E5DBB7)
  N(6)-[(R)-dihydrolipoyl]-L-lysyl-[protein] + succinyl-CoA = N(6)-[(R)-S(8)-succinyldihydrolipoyl]-L-lysyl-[protein] + CoA [RHEA:15213]

Pathway: L-lysine degradation via saccharopine pathway (amino-acid degradation) in Vibrio genomosp. F6 str. FF-238.
